FGF7
Organism: Equus caballus

Receptors in cell-cell communication lists:
1. FGFR1: listed by ConnectomeDB2025; inferred from the human pair; PMID 16597617
2. FGFR2: listed by ConnectomeDB2025; inferred from the human pair; PMID 16597617, 7687739
3. NRP1: listed by ConnectomeDB2025; inferred from the human pair; PMID 15695515